Path2Models BMID000000142644: Dioxin degradation
Organism: Cycloclasticus sp. (strain P1)
12 reactions and 8 genes.
The model assigns no subsystems; reactions are grouped by the KEGG pathway of their KEGG reaction, so a group may be only a fragment of its pathway. Arrows are two-way because the pipeline did not curate directions.

1. acetaldehyde:NAD+ oxidoreductase (CoA-acetylating) (MNXR353_i), EC 1.2.1.10
   H(+) + NADH(2-) + acetyl-CoA(4-) <-> CoA + acetaldehyde + NAD(+)  (intracellular)
   Genes: Q91_0509 or Q91_1490

2. 4-hydroxy-2-oxopentanoate pyruvate-lyase (acetaldehyde-forming) (MNXR2997_i), EC 4.1.3.39
   pyruvate + acetaldehyde <-> 4-hydroxy-2-oxopentanoate  (intracellular)
   Genes: Q91_0510 or Q91_1491

3. R02601 (MNXR3976_i), EC 4.2.1.-, 4.2.1.80
   H2O + 2-Hydroxy-2,4-pentadienoate <-> 4-hydroxy-2-oxopentanoate  (intracellular)
   Genes: Q91_0508

4. biphenyl,NADH2:oxygen oxidoreductase (2,3-hydroxylating) (MNXR6788_i), EC 1.14.12.18
   H(+) + NADH(2-) + biphenyl + dioxygen <-> (1S,2R)-3-phenylcyclohexa-3,5-diene-1,2-diol + NAD(+)  (intracellular)
   Genes: Q91_2219

5. biphenyl,NADH:oxygen oxidoreductase (2,3-hydroxylating) (MNXR15995_i), EC 1.14.12.18
   H(+) + biphenyl + dioxygen + NADPH <-> (1S,2R)-3-phenylcyclohexa-3,5-diene-1,2-diol + NADP(+)  (intracellular)
   Genes: Q91_2219

6. R05262 (MNXR15994_i), EC 1.14.12.18
   H(+) + dioxygen + NADPH + 4-chlorobiphenyl <-> NADP(+) + (1S,2R)-3-(4-chlorophenyl)cyclohexa-3,5-diene-1,2-diol  (intracellular)
   Genes: Q91_2219

7. biphenyl,NADH:oxygen oxidoreductase (2,3-hydroxylating) (MNXR15993_i), EC 1.14.12.18
   H(+) + NADH(2-) + dioxygen + 4-chlorobiphenyl <-> (1S,2R)-3-(4-chlorophenyl)cyclohexa-3,5-diene-1,2-diol + NAD(+)  (intracellular)
   Genes: Q91_2219

8. 2-hydroxy-6-oxo-6-(2-hydroxyphenoxy)-hexa-2,4-dienoate benzoylhydrolase (MNXR59831_i), EC 3.7.1.-, 3.7.1.8
   H2O + 2-Hydroxy-6-oxo-6-(2-hydroxyphenoxy)-hexa-2,4-dienoate <-> H(+) + catechol + (3E)-2-oxohex-3-enedioate  (intracellular)
   Genes: Q91_0882

9. R03966 (MNXR59574_i), EC 5.3.2.-, 5.3.2.6
   (3E)-2-oxohex-3-enedioate <-> (3E)-2-oxohex-3-enedioate  (intracellular)
   Genes: Q91_0512

10. 2-hydroxy-6-oxo-6-(2-hydroxyphenyl)-hexa-2,4-dienoate benzoylhydrolase (MNXR59830_i), EC 3.7.1.8
   H2O + 2-Hydroxy-6-oxo-6-(2-hydroxyphenyl)-hexa-2,4-dienoate <-> H(+) + salicylate + 2-Hydroxy-2,4-pentadienoate  (intracellular)
   Genes: Q91_0882

11. 2,6-dioxo-6-phenylhexa-3-enoate benzoylhydrolase (MNXR59377_i), EC 3.7.1.8
   H2O + 2,6-Dioxo-6-phenylhexa-3-enoate <-> H(+) + benzoate + 2-Hydroxy-2,4-pentadienoate  (intracellular)
   Genes: Q91_0882

12. 2-Hydroxy-6-oxo-6-(4'-chlorophenyl)-hexa-2,4-dienoate benzoylhydrolase (MNXR59829_i), EC 3.7.1.8
   H2O + 2-Hydroxy-6-oxo-6-(4'-chlorophenyl)-hexa-2,4-dienoate <-> H(+) + 4-chlorobenzoate + 2-Hydroxy-2,4-pentadienoate  (intracellular)
   Genes: Q91_0882